Urate degradation in Rasamsonia emersonii CBS 393.64

Class: Purine metabolism. Proteins placed by automatic annotation (unreviewed entries).

Sub-pathway: (S)-allantoin from urate
Step 1 of 3: factor independent urate hydroxylase (EC 1.7.3.3). Genes: T310_0599 (A0A0F4Z5I3)
  urate + O2 + H2O = 5-hydroxyisourate + H2O2 [RHEA:21368]
